Ubiquinone and other terpenoid-quinone biosynthesis - Kribbella qitaiheensis
KEGG pathway kqi00130
Organism: Kribbella qitaiheensis (Prokaryotes > Bacteria > Actinomycetota > Kribbella)
Derived from the reference map by orthology, which does not show that the pathway is active here.
Class: Metabolism > Metabolism of cofactors and vitamins

Ubiquinone (UQ), also called coenzyme Q, and plastoquinone (PQ) are electron carriers in oxidative phosphorylation and photosynthesis, respectively. The quinoid nucleus of ubiquinone is derived from the shikimate pathway; 4-hydroxybenzoate is directly formed from chorismate in bacteria, while it can be formed from either chorismate or tyrosine in yeast. The following biosynthesis of terpenoid moiety involves reactions of prenylation, decarboxylation, and three hydroxylations alternating with three methylations. The order of these reactions are somewhat different between bacteria and yeast. Phylloquinone (vitamin K1), menaquinone (vitamin K2), and tocopherol (vitamin E) are fat-soluble vitamins. Phylloquinone is a compound present in all photosynthetic plants serving as a cofactor for photosystem I-mediated electron transport. Menaquinone is an obligatory component of the electron-transfer pathway in bacteria.

Menaquinone biosynthesis, chorismate (+ polyprenyl-PP) => menaquinol (module M00116, partly present):
1) Chorismate <=> Isochorismate (R01717, EC 5.4.4.2). Catalysed by menaquinone-specific isochorismate synthase: F1D05_16160.
2) Isochorismate => 2-Succinyl-5-enolpyruvyl-6-hydroxy-3-cyclohexene-1-carboxylate. Isochorismate + 2-Oxoglutarate <=> 2-Succinyl-5-enolpyruvyl-6-hydroxy-3-cyclohexene-1-carboxylate + CO2 (R08165, EC 2.2.1.9). Catalysed by 2-succinyl-5-enolpyruvyl-6-hydroxy-3-cyclohexene-1-carboxylate synthase: menD (F1D05_16270).
3) 2-Succinyl-5-enolpyruvyl-6-hydroxy-3-cyclohexene-1-carboxylate => (1R,6R)-6-Hydroxy-2-succinylcyclohexa-2,4-diene-1-carboxylate. Reaction R08166. No gene is listed for this step.
4) (1R,6R)-6-Hydroxy-2-succinylcyclohexa-2,4-diene-1-carboxylate => 2-Succinylbenzoate. 2-Succinylbenzoate + H2O <=> (1R,6R)-6-Hydroxy-2-succinylcyclohexa-2,4-diene-1-carboxylate (R04031, EC 4.2.1.113). Catalysed by o-succinylbenzoate synthase: menC (F1D05_06970), F1D05_16275.
5) 2-Succinylbenzoate => 2-Succinylbenzoyl-CoA. ATP + 2-Succinylbenzoate + CoA <=> AMP + Diphosphate + 2-Succinylbenzoyl-CoA (R04030, EC 6.2.1.26). Catalysed by o-succinylbenzoate---CoA ligase: F1D05_16280.
6) 2-Succinylbenzoyl-CoA <=> 1,4-Dihydroxy-2-naphthoyl-CoA. 2-Succinylbenzoyl-CoA <=> 1,4-Dihydroxy-2-naphthoyl-CoA + H2O (R07263, EC 4.1.3.36). Catalysed by naphthoate synthase: F1D05_22325.
7) 1,4-Dihydroxy-2-naphthoyl-CoA => 1,4-Dihydroxy-2-naphthoate. Reaction R07262. No gene is listed for this step.
8) 1,4-Dihydroxy-2-naphthoate + all-trans-Polyprenyl diphosphate => Demethylmenaquinol. all-trans-Polyprenyl diphosphate + 1,4-Dihydroxy-2-naphthoate <=> Demethylmenaquinol + Diphosphate + CO2 (R10757, EC 2.5.1.74). Catalysed by 1,4-dihydroxy-2-naphthoate polyprenyltransferase: F1D05_16285.
9) Demethylmenaquinol => Menaquinol. Demethylmenaquinol + S-Adenosyl-L-methionine <=> Menaquinol + S-Adenosyl-L-homocysteine (R09736, EC 2.1.1.163). Catalysed by demethylmenaquinone methyltransferase / 2-methoxy-6-polyprenyl-1,4-benzoquinol methylase: F1D05_16155.

Further reactions:
2-Methoxy-6-all-trans-polyprenyl-1,4-benzoquinol => 5-Methoxy-2-methyl-3-(all-trans-polyprenyl)benzene-1,4-diol. S-Adenosyl-L-methionine + 2-Methoxy-6-all-trans-polyprenyl-1,4-benzoquinol <=> S-Adenosyl-L-homocysteine + 5-Methoxy-2-methyl-3-(all-trans-polyprenyl)benzene-1,4-diol (R09737, EC 2.1.1.201). Catalysed by demethylmenaquinone methyltransferase / 2-methoxy-6-polyprenyl-1,4-benzoquinol methylase: F1D05_16155.
6-Amino-6-deoxyfutalosine => Futalosine. 6-Amino-6-deoxyfutalosine + H2O <=> Futalosine + Ammonia (R10695, EC 3.5.4.40). Catalysed by aminodeoxyfutalosine deaminase: F1D05_07630.
Phylloquinone => Phylloquinol. Phylloquinone + NADH + H+ <=> Phylloquinol + NAD+ (R03816, EC 1.6.5.2). Catalysed by NAD(P)H dehydrogenase (quinone): F1D05_12160, wrbA (F1D05_30395); NAD(P)H dehydrogenase (quinone): F1D05_18535, F1D05_32175.
Menaquinone => Menaquinol. Menaquinone + H+ + NADH <=> Menaquinol + NAD+ (R02964, EC 1.6.5.2). Catalysed by NAD(P)H dehydrogenase (quinone): F1D05_12160, wrbA; NAD(P)H dehydrogenase (quinone): F1D05_18535, F1D05_32175.
3-(4-Hydroxyphenyl)pyruvate => Homogentisate. 3-(4-Hydroxyphenyl)pyruvate + Oxygen <=> Homogentisate + CO2 (R02521, EC 1.13.11.27). Catalysed by 4-hydroxyphenylpyruvate dioxygenase: hppD (F1D05_28710).
2-Polyprenyl-6-methoxy-1,4-benzoquinone + S-Adenosyl-L-methionine <=> 2-Polyprenyl-3-methyl-6-methoxy-1,4-benzoquinone + S-Adenosyl-L-homocysteine (R08774). Catalysed by demethylmenaquinone methyltransferase / 2-methoxy-6-polyprenyl-1,4-benzoquinol methylase: F1D05_16155.
